Xylene degradation - Polaribacter pectinis
KEGG pathway ppec00622
Organism: Polaribacter pectinis (Prokaryotes > Bacteria > Bacteroidota > Polaribacter)
Genes are placed on KEGG's reference pathway by orthology. The organism may not use every step.
Only part of this genome's gene assignments is listed here.
Class: Metabolism > Xenobiotics biodegradation and metabolism

Reactions
* 2-Hydroxy-5-methyl-cis,cis-muconic semialdehyde => 2-Hydroxy-5-methyl-cis,cis-muconate. 2-Hydroxy-5-methyl-cis,cis-muconic semialdehyde + NAD+ + H2O <=> 2-Hydroxy-5-methyl-cis,cis-muconate + NADH + H+ (R05353, EC 1.2.1.85). Catalysed by aminomuconate-semialdehyde/2-hydroxymuconate-6-semialdehyde dehydrogenase: H9W90_08155.
